L-tyrosine biosynthesis in Xenorhabdus eapokensis

Class: Amino-acid biosynthesis. Proteins placed by automatic annotation (unreviewed entries).

Sub-pathway: (4-hydroxyphenyl)pyruvate from prephenate (NAD(+) route)
Step 1 of 1: prephenate dehydrogenase (EC 1.3.1.12); chorismate mutase (EC 5.4.99.5). Genes: Xedl_02126 (A0A1Q5TS04)
  prephenate + NAD(+) = 3-(4-hydroxyphenyl)pyruvate + CO2 + NADH [RHEA:13869]
  chorismate = prephenate [RHEA:13897]
